Organism: Bifidobacterium apousia. Proteins placed by automatic annotation (unreviewed entries).

Sub-pathway: D-xylulose 5-phosphate from L-arabinose (bacterial route)
Step 1 of 3: L-arabinose isomerase (EC 5.3.1.4). Genes: araA (FPK30_03730, A0A556R3K6)
  beta-L-arabinopyranose = L-ribulose [RHEA:14821]

Pathway: L-arabinose degradation via L-ribulose (carbohydrate degradation) in Bifidobacterium apousia.
